Nucleotide Metabolism in Tetrasphaera australiensis Ben110
Subsystem of EMBL GEMs Tetrasphaera australiensis Ben110, a genome-scale metabolic model of Tetrasphaera australiensis Ben110. It holds 3 reactions and 3 genes.
The model file names no subsystems; reactions are grouped by the subsystem or pathway that their identifiers have in BiGG, VMH, KEGG or MetaCyc, so a group may be only a fragment of its pathway.

1. Adenylate kinase (Inorganic triphosphate) (ADK2), EC 2.7.4.3
   AMP + Inorganic triphosphate ⇌ ADP + Diphosphate  (cytosol)
   Genes: WP_048701374.1

2. CTP synthase  NH3 (CTPS1), EC 6.3.4.2
   ATP + Ammonium + UTP → ADP + CTP + 2 H+ + Phosphate  (cytosol)
   Genes: WP_048698771.1

3. 5-Methylcytosine aminohydrolase (MCSNAH), EC 3.5.4.1
   H+ + H2O + 5-Methylcytosine ⇌ Ammonium + Thymine  (cytosol)
   Genes: WP_048699611.1

Genes: WP_048701374.1, WP_048698771.1, WP_048699611.1